Mitochondrial pyruvate metabolism

Organism: Triticum turgidum
Source: Plant Reactome R-TTU-1119351; GO: pyruvate catabolic process (GO:0042867)

Inferred computationally, by protein orthology, from the curated rice pathway; names of forms and residue numbers follow that pathway's proteins.

Parent pathway: Generation of precursor metabolites and energy

Steps:

Step 1: pyruvate + CoA-SH + NAD+ => acetyl-CoA + CO2 + NADH + H+
Reaction: PYR + CoA-SH + NAD+ -> Ac-CoA + CO2 + NADH + H+
Location: mitochondrial matrix
Catalyst: PDH complex, obsolete pyruvate dehydrogenase activity
Where:
  PYR = pyruvate
  CoA-SH = coenzyme A(4-)
  Ac-CoA = acetyl-CoA(4-)
  PDH complex = complex of 12 LPD E3:FAD complex, 20 PDH E1 heterotetramer, 20 PDH E2 trimer
  LPD E3:FAD complex = complex of FAD, LPDE3-1 (LOC_OS01G22520.1) (TRITD1Bv1G025160)
  PDH E1 heterotetramer = complex of 2 Ghost homologue of PDHE1A, 2 Ghost homologue of PDHE1B, 2 FAD
  PDH E2 trimer = complex of 3 Ghost homologue of PDHE2
Leads on, in another pathway, to: oxaloacetate + acetyl-CoA + H2O => citrate + CoA-SH (in TCA cycle (plant))

Participating genes (1): TRITD1Bv1G025160